A KEGG organism pathway
Organism: Isoalcanivorax pacificus (Prokaryotes > Bacteria > other Gammaproteobacteria > Isoalcanivorax)
Projected from a reference pathway through KEGG orthologs, so not all of it need apply to this organism.

## Reactions
- 5-Oxopentanoate <=> Glutarate. 5-Oxopentanoate + NAD+ + H2O <=> Glutarate + NADH + H+ (R02401, EC 1.2.1.20). Catalysed by succinate-semialdehyde dehydrogenase / glutarate-semialdehyde dehydrogenase: S7S_03620.
- Glutaryl-CoA => Crotonoyl-CoA. Glutaryl-CoA + Electron-transferring flavoprotein <=> Crotonoyl-CoA + Reduced electron-transferring flavoprotein + CO2 (R02488, EC 1.3.8.6). Catalysed by glutaryl-CoA dehydrogenase: S7S_07285.
- Crotonoyl-CoA => (S)-3-Hydroxybutanoyl-CoA. (S)-3-Hydroxybutanoyl-CoA <=> Crotonoyl-CoA + H2O (R03026, EC 4.2.1.17). Catalysed by 3-hydroxyacyl-CoA dehydrogenase / enoyl-CoA hydratase / 3-hydroxybutyryl-CoA epimerase: S7S_11070; 3-hydroxyacyl-CoA dehydrogenase / enoyl-CoA hydratase / 3-hydroxybutyryl-CoA epimerase / enoyl-CoA isomerase: fadB (S7S_12545).
- (S)-3-Hydroxybutanoyl-CoA <=> Acetoacetyl-CoA. (S)-3-Hydroxybutanoyl-CoA + NAD+ <=> Acetoacetyl-CoA + NADH + H+ (R01975, EC 1.1.1.35). Catalysed by 3-hydroxyacyl-CoA dehydrogenase / enoyl-CoA hydratase / 3-hydroxybutyryl-CoA epimerase: S7S_11070; 3-hydroxyacyl-CoA dehydrogenase / enoyl-CoA hydratase / 3-hydroxybutyryl-CoA epimerase / enoyl-CoA isomerase: fadB.
- Acetoacetyl-CoA => Acetyl-CoA. 2 Acetyl-CoA <=> CoA + Acetoacetyl-CoA (R00238, EC 2.3.1.9). Catalysed by acetyl-CoA C-acetyltransferase: S7S_11075, S7S_13090, S7S_00565, S7S_05470.
- [Dihydrolipoyllysine-residue succinyltransferase] S-glutaryldihydrolipoyllysine => Glutaryl-CoA. Glutaryl-CoA + Enzyme N6-(dihydrolipoyl)lysine <=> CoA + [Dihydrolipoyllysine-residue succinyltransferase] S-glutaryldihydrolipoyllysine (R02571, EC 2.3.1.61). Catalysed by 2-oxoglutarate dehydrogenase E2 component (dihydrolipoamide succinyltransferase): S7S_08005.
- Enzyme N6-(dihydrolipoyl)lysine => Enzyme N6-(lipoyl)lysine. Enzyme N6-(dihydrolipoyl)lysine + NAD+ <=> Enzyme N6-(lipoyl)lysine + NADH + H+ (R07618, EC 1.8.1.4). Catalysed by dihydrolipoyl dehydrogenase: S7S_08010.
- D-Lysine <=> 6-Amino-2-oxohexanoate. D-Lysine + 2-Oxo acid <=> 6-Amino-2-oxohexanoate + D-Amino acid (R02851, EC 2.6.1.21). Catalysed by D-alanine transaminase: S7S_13680.

This pathway is Lysine degradation - Isoalcanivorax pacificus.
KEGG pathway apac00310
Class: Metabolism > Amino acid metabolism
